Glycerophospholipid metabolism in Flavobacterium caeni

Class: Membrane lipid metabolism. Proteins placed by automatic annotation (unreviewed entries).

Member: glycerol-3-phosphate dehydrogenase [NAD(P)(+)] (EC 1.1.1.94); glycerol-3-phosphate dehydrogenase (NAD(+)) (EC 1.1.1.8). Genes: gpsA (SAMN02927903_01686, A0A1G5GYD1)
  sn-glycerol 3-phosphate + NAD(+) = dihydroxyacetone phosphate + NADH + H(+) [RHEA:11092]
  sn-glycerol 3-phosphate + NADP(+) = dihydroxyacetone phosphate + NADPH + H(+) [RHEA:11096]
